A KEGG organism pathway
Organism: Paracoccidioides lutzii Pb01 (Eukaryotes > Fungi > Ascomycetes > Eurotiomycetes)
The steps and any description are KEGG's general ones. This genome's genes are matched to them by orthology.
Only part of this genome's gene assignments is listed here.

Reactions:
Phosphatidylcholine => Linoleate. Phosphatidylcholine + H2O <=> 1-Acyl-sn-glycero-3-phosphocholine + Linoleate (R07064, EC 3.1.1.4). Catalysed by TAG lipase / steryl ester hydrolase / phospholipase A2 / LPA acyltransferase: PAAG_03194; cytosolic phospholipase A2: PAAG_00099 (PAAG_11047).
Linoleate => 8(R)-HPODE. Linoleate + Oxygen <=> 8(R)-HPODE (R07061, EC 1.13.11.60). Catalysed by linoleate 8R-lipoxygenase / 9,12-octadecadienoate 8-hydroperoxide 8R-isomerase: PAAG_02631.
8(R)-HPODE <=> 5S,8R-DiHODE (R09905, EC 5.4.4.5). Catalysed by linoleate 8R-lipoxygenase / 9,12-octadecadienoate 8-hydroperoxide 8R-isomerase: PAAG_02631.
Linoleate => (8E,10R,12Z)-10-Hydroperoxy-8,12-octadecadienoate. Linoleate + Oxygen <=> (8E,10R,12Z)-10-Hydroperoxy-8,12-octadecadienoate (R09811, EC 1.13.11.62). Catalysed by linoleate 10R-lipoxygenase: PAAG_03986.

The pathway described above: Linoleic acid metabolism - Paracoccidioides lutzii Pb01
KEGG pathway pbl00591
Class: Metabolism > Lipid metabolism
